A KEGG organism pathway
Organism: Thermogutta terrifontis (Prokaryotes > Bacteria > Planctomycetota > Thermogutta)
Derived from the reference map by orthology, which does not show that the pathway is active here.

Genes
  THTE_3286: LPXTG-motif cell wall anchor domain protein [K19720]
  THTE_1986: Enolase [K01689; EC 4.2.1.11]

Name of this pathway: Cytoskeleton in muscle cells - Thermogutta terrifontis
KEGG pathway ttf04820
Class: Cellular Processes > Cell motility
